Pathway: Naphthalene degradation - Pantoea agglomerans C410P1
KEGG pathway pagc00626
Organism: Pantoea agglomerans C410P1 (Prokaryotes > Bacteria > Enterobacteria > Pantoea)
Projected from a reference pathway through KEGG orthologs, so not all of it need apply to this organism.
Class: Metabolism > Xenobiotics biodegradation and metabolism

Reactions:
- 1-Hydroxymethylnaphthalene => 1-Naphthaldehyde. 1-Hydroxymethylnaphthalene + NAD+ <=> 1-Naphthaldehyde + NADH + H+ (R06917, EC 1.1.1.1). Catalysed by S-(hydroxymethyl)glutathione dehydrogenase / alcohol dehydrogenase: BEE12_00755; acetaldehyde dehydrogenase / alcohol dehydrogenase: BEE12_17585; alcohol dehydrogenase, propanol-preferring: BEE12_18030.
- (2-Naphthyl)methanol => 2-Naphthaldehyde. (2-Naphthyl)methanol + NAD+ <=> 2-Naphthaldehyde + NADH + H+ (R06927, EC 1.1.1.1). Catalysed by S-(hydroxymethyl)glutathione dehydrogenase / alcohol dehydrogenase: BEE12_00755; acetaldehyde dehydrogenase / alcohol dehydrogenase: BEE12_17585; alcohol dehydrogenase, propanol-preferring: BEE12_18030.
